A/V-type ATP synthase in Candidatus Micrarchaeum A DKE

Genome GCF_016806735.1 (Other_Archaea); 8 of 8 orthologous groups present.

- NtpA, Archaeal/vacuolar-type H+-ATPase catalytic subunit A/Vma1 (COG1155; EC 7.1.2.2): Micr_RS02045 (WP_203134994.1, 584 aa)
  ATP + H2O + 4 H(+)(in) = ADP + phosphate + 5 H(+)(out)
- NtpB, Archaeal/vacuolar-type H+-ATPase subunit B/Vma2 (COG1156; EC 7.1.2.2): Micr_RS02050 (WP_203134995.1, 464 aa)
  ATP + H2O + 4 H(+)(in) = ADP + phosphate + 5 H(+)(out)
- NtpI, Archaeal/vacuolar-type H+-ATPase subunit I/STV1 (COG1269; EC 7.1.2.2): Micr_RS02070 (WP_203134999.1, 646 aa)
  ATP + H2O + 4 H(+)(in) = ADP + phosphate + 5 H(+)(out)
- NtpE, Archaeal/vacuolar-type H+-ATPase subunit E/Vma4 (COG1390; EC 7.1.2.2): Micr_RS02030 (WP_203134991.1, 192 aa)
  ATP + H2O + 4 H(+)(in) = ADP + phosphate + 5 H(+)(out)
- NtpD, Archaeal/vacuolar-type H+-ATPase subunit D/Vma8 (COG1394; EC 7.1.2.2): Micr_RS02055 (WP_203134996.1, 210 aa)
  ATP + H2O + 4 H(+)(in) = ADP + phosphate + 5 H(+)(out)
- NtpF, Archaeal/vacuolar-type H+-ATPase subunit F/Vma7 (COG1436; EC 7.1.2.2): Micr_RS02040 (WP_203134993.1, 109 aa)
  ATP + H2O + 4 H(+)(in) = ADP + phosphate + 5 H(+)(out)
- NtpC, Archaeal/vacuolar-type H+-ATPase subunit C/Vma6 (COG1527; EC 7.1.2.2): Micr_RS02035 (WP_203134992.1, 355 aa)
  ATP + H2O + 4 H(+)(in) = ADP + phosphate + 5 H(+)(out)
- NtpH, Archaeal/vacuolar-type H+-ATPase subunit H (COG2811; EC 7.1.2.2): Micr_RS02065 (WP_203134998.1, 109 aa)
  ATP + H2O + 4 H(+)(in) = ADP + phosphate + 5 H(+)(out)
